Tropane, piperidine and pyridine alkaloid biosynthesis in Methanosaeta thermophila (strain DSM 6194 / PT)
Subsystem of Path2Models BMID000000140760, a genome-scale metabolic model of Methanosaeta thermophila (strain DSM 6194 / PT). It holds 2 reactions and 4 genes.
The model assigns no subsystems; reactions are grouped by the KEGG pathway of their KEGG reaction, so a group may be only a fragment of its pathway. Arrows are two-way because the pipeline did not curate directions.

1. L-Phenylalanine:2-oxoglutarate aminotransferase (MNXR32168_i), EC 2.6.1.1, 2.6.1.24, 2.6.1.42, 2.6.1.5, 2.6.1.57, 2.6.1.58, 2.6.1.60, 2.6.1.7, 2.6.1.9
   2-oxoglutarate + L-phenylalanine <-> keto-phenylpyruvate + L-glutamate  (intracellular)
   Genes: hisC [Mthe_0312] or MTHE_RS02775 [Mthe_0542] or MTHE_RS06820 [Mthe_1308] or MetaCyc_GHKI_1347_MONOMER
   KEGG R00694

2. L-phenylalanine:pyruvate aminotransferase (MNXR8072_i), EC 2.6.1.58
   pyruvate + L-phenylalanine <-> keto-phenylpyruvate + L-alanine zwitterion  (intracellular)
   Genes: hisC [Mthe_0312] or MTHE_RS02775 [Mthe_0542] or MTHE_RS06820 [Mthe_1308]
   KEGG R00692

Genes: hisC, MTHE_RS02775, MTHE_RS06820, MetaCyc_GHKI_1347_MONOMER